Thymidylate biosynthesis in Flaviramulus BrNp1-15

Genome GCF_022259695.1 (Bacteroidota); 3 of 7 orthologous groups present.

- NrdD, Anaerobic ribonucleoside-triphosphate reductase (COG1328; EC 1.1.98.6): MBM09_RS00660 (WP_238674922.1, 424 aa)
  a ribonucleoside 5'-triphosphate + formate + H(+) = a 2'-deoxyribonucleoside 5'-triphosphate + CO2 + H2O
- Dut, dUTP pyrophosphatase (dUTPase) (COG0756; EC 3.6.1.23): MBM09_RS02120 (WP_238675199.1, 144 aa)
  dUTP + H2O = dUMP + diphosphate + H(+)
- ThyA, Thymidylate synthase (COG0207; EC 2.1.1.45): MBM09_RS15725 (WP_238674681.1, 274 aa)
  dUMP + (6R)-5,10-methylene-5,6,7,8-tetrahydrofolate = 7,8-dihydrofolate + dTMP
Not found in this genome: Dcd (COG0717), Dut2 (COG4508), ThyX (COG1351), Tmk (COG0125)
